Pathway: Thiamine metabolism - Aeromonas hydrophila MX16A
KEGG pathway aaj00730
Organism: Aeromonas hydrophila MX16A (Prokaryotes > Bacteria > other Gammaproteobacteria > Aeromonas)
Projected from a reference pathway through KEGG orthologs, so not all of it need apply to this organism.
Class: Metabolism > Metabolism of cofactors and vitamins

Thiamine biosynthesis, prokaryotes, AIR (+ DXP/tyrosine) => TMP/TPP (module M00127, complete in this genome)
1. Sulfur-carrier protein => Adenylyl-[sulfur-carrier protein]. Sulfur-carrier protein + ATP <=> Adenylyl-[sulfur-carrier protein] + Diphosphate (R07459, EC 2.7.7.73). Catalysed by sulfur carrier protein ThiS adenylyltransferase: BOQ57_02125.
2. Adenylyl-[sulfur-carrier protein] => Thiocarboxy-[sulfur-carrier protein]. [Enzyme]-S-sulfanylcysteine + Adenylyl-[sulfur-carrier protein] + Reduced acceptor <=> AMP + Thiocarboxy-[sulfur-carrier protein] + [Enzyme]-cysteine + Acceptor (R07461, EC 2.8.1.4). Catalysed by tRNA uracil 4-sulfurtransferase: BOQ57_08245.
3. New starting compound: L-Tyrosine => Iminoglycine. L-Tyrosine + S-Adenosyl-L-methionine + Reduced acceptor <=> Iminoglycine + 4-Cresol + 5'-Deoxyadenosine + L-Methionine + Acceptor (R10246, EC 4.1.99.19). Catalysed by 2-iminoacetate synthase: BOQ57_02140.
4. 1-Deoxy-D-xylulose 5-phosphate + Iminoglycine + Thiocarboxy-[sulfur-carrier protein] => 2-[(2R,5Z)-2-Carboxy-4-methylthiazol-5(2H)-ylidene]ethyl phosphate. 1-Deoxy-D-xylulose 5-phosphate + Iminoglycine + Thiocarboxy-[sulfur-carrier protein] <=> 2-[(2R,5Z)-2-Carboxy-4-methylthiazol-5(2H)-ylidene]ethyl phosphate + Sulfur-carrier protein + 2 H2O (R10247, EC 2.8.1.10). Catalysed by thiazole synthase: BOQ57_02135.
5. 2-[(2R,5Z)-2-Carboxy-4-methylthiazol-5(2H)-ylidene]ethyl phosphate => 2-(2-Carboxy-4-methylthiazol-5-yl)ethyl phosphate. Reaction R09977. No gene is listed for this step.
6. New starting compound: Aminoimidazole ribotide => 4-Amino-2-methyl-5-(phosphooxymethyl)pyrimidine. Aminoimidazole ribotide + S-Adenosyl-L-methionine <=> 4-Amino-2-methyl-5-(phosphooxymethyl)pyrimidine + 5'-Deoxyadenosine + L-Methionine + Formate + CO (R03472, EC 4.1.99.17). Catalysed by phosphomethylpyrimidine synthase: BOQ57_02115.
7. 4-Amino-2-methyl-5-(phosphooxymethyl)pyrimidine => 4-Amino-5-hydroxymethyl-2-methylpyrimidine diphosphate. ATP + 4-Amino-2-methyl-5-(phosphooxymethyl)pyrimidine <=> ADP + 4-Amino-5-hydroxymethyl-2-methylpyrimidine diphosphate (R04509, EC 2.7.4.7). Catalysed by hydroxymethylpyrimidine kinase / phosphomethylpyrimidine kinase / thiamine-phosphate diphosphorylase: BOQ57_02120.
8. 4-Amino-5-hydroxymethyl-2-methylpyrimidine diphosphate + 2-(2-Carboxy-4-methylthiazol-5-yl)ethyl phosphate => Thiamin monophosphate. 4-Amino-5-hydroxymethyl-2-methylpyrimidine diphosphate + 2-(2-Carboxy-4-methylthiazol-5-yl)ethyl phosphate <=> Thiamin monophosphate + Diphosphate + CO2 (R10712, EC 2.5.1.3). Catalysed by hydroxymethylpyrimidine kinase / phosphomethylpyrimidine kinase / thiamine-phosphate diphosphorylase: BOQ57_02120.
9. Thiamin monophosphate => Thiamin diphosphate. ATP + Thiamin monophosphate <=> ADP + Thiamin diphosphate (R00617, EC 2.7.4.16). Catalysed by thiamine-monophosphate kinase: BOQ57_17030.

Thiamine salvage pathway, HMP/HET => TMP (module M00899, partly present)
1. 5-(2-Hydroxyethyl)-4-methylthiazole => 4-Methyl-5-(2-phosphooxyethyl)thiazole. Reaction R04448. No gene is listed for this step.
2. New starting compound: 4-Amino-5-hydroxymethyl-2-methylpyrimidine => 4-Amino-2-methyl-5-(phosphooxymethyl)pyrimidine. ATP + 4-Amino-5-hydroxymethyl-2-methylpyrimidine <=> ADP + 4-Amino-2-methyl-5-(phosphooxymethyl)pyrimidine (R03471, EC 2.7.1.49). Catalysed by hydroxymethylpyrimidine kinase / phosphomethylpyrimidine kinase / thiamine-phosphate diphosphorylase: BOQ57_02120.
3. 4-Amino-2-methyl-5-(phosphooxymethyl)pyrimidine => 4-Amino-5-hydroxymethyl-2-methylpyrimidine diphosphate. Reaction R04509 (BOQ57_02120), as in step 7 of module M00127.
4. 4-Amino-5-hydroxymethyl-2-methylpyrimidine diphosphate + 4-Methyl-5-(2-phosphooxyethyl)thiazole => Thiamin monophosphate. 4-Amino-5-hydroxymethyl-2-methylpyrimidine diphosphate + 4-Methyl-5-(2-phosphooxyethyl)thiazole <=> Diphosphate + Thiamin monophosphate (R03223, EC 2.5.1.3). Catalysed by hydroxymethylpyrimidine kinase / phosphomethylpyrimidine kinase / thiamine-phosphate diphosphorylase: BOQ57_02120.

Further reactions
Thiamin monophosphate => Thiamine. Thiamin monophosphate + H2O <=> Thiamine + Orthophosphate (R02135, EC 3.1.3.1, 3.1.3.100). Catalysed by alkaline phosphatase: BOQ57_14330, BOQ57_14335; ribosome biogenesis GTPase / thiamine phosphate phosphatase: BOQ57_17685.
Thiamin diphosphate => Thiamin monophosphate. Thiamin diphosphate + H2O <=> Thiamin monophosphate + Orthophosphate (R00615, EC 3.6.1.-). Catalysed by ribosome biogenesis GTPase / thiamine phosphate phosphatase: BOQ57_17685.
Thiamin diphosphate => Thiamin triphosphate. Thiamin diphosphate + ADP <=> Thiamin triphosphate + AMP (R11319, EC 2.7.4.3). Catalysed by adenylate kinase: BOQ57_12750.
Thiamine => Thiamin monophosphate. ATP + Thiamine <=> ADP + Thiamin monophosphate (R02134, EC 2.7.1.89). Catalysed by thiamine kinase: BOQ57_13295.
D-Glyceraldehyde 3-phosphate + Pyruvate => 1-Deoxy-D-xylulose 5-phosphate. Pyruvate + D-Glyceraldehyde 3-phosphate <=> 1-Deoxy-D-xylulose 5-phosphate + CO2 (R05636, EC 2.2.1.7). Catalysed by 1-deoxy-D-xylulose-5-phosphate synthase: BOQ57_17000.
[Enzyme]-cysteine + L-Cysteine => [Enzyme]-S-sulfanylcysteine. [Enzyme]-cysteine + L-Cysteine <=> [Enzyme]-S-sulfanylcysteine + L-Alanine (R07460, EC 2.8.1.7). Catalysed by cysteine desulfurase: BOQ57_08565.

Modules complete in this genome
Thiamine biosynthesis, prokaryotes, AIR (+ DXP/tyrosine) => TMP/TPP (M00127)
